ecModel (Yeast-Species-GEMs, ec_Zygosaccharomyces_rouxii_GEM): Biotin metabolism
Organism: Zygosaccharomyces rouxii
11 reactions and 6 genes.

- acetyl-CoA + ATP + bicarbonate -> ADP + H+ + malonyl-CoA + phosphate in the cytoplasm. acetyl-CoA carboxylase, reaction (EC 6.3.4.14), encoded by C5DXL1_ZYGRC and C5DVR9_ZYGRC.
- H+ + NADPH + acetoacetyl-ACP -> NADP(+) + 3-hydroxybutanoyl-ACP in the mitochondrion. 3-oxoacyl-ACP reductase (3-hydroxybutanoyl-ACP) (EC 1.1.1.100), encoded by C5E4J9_ZYGRC.
- H+ + NADPH + 3-oxo-hexanoyl-ACP -> NADP(+) + 3-hydroxyhexanoyl-ACP in the mitochondrion. 3-oxoacyl-ACP reductase (3-hydroxyhexanoyl-ACP) (EC 1.1.1.100), encoded by C5E4J9_ZYGRC.
- H+ + NADPH + 3-oxo-octanoyl-ACP -> NADP(+) + 3-hydroxyoctanoyl-ACP in the mitochondrion. 3-oxoacyl-ACP reductase (3-hydroxyoctanoyl-ACP) (EC 1.1.1.100), encoded by C5E4J9_ZYGRC.
- 8-amino-7-oxononanoate + S-adenosyl-L-methionine -> 7,8-diaminononanoate + S-adenosyl-4-methylthio-2-oxobutanoate in the cytoplasm. adenosylmethionine-8-amino-7-oxononanoate transaminase (EC 2.6.1.62), encoded by ZYRO0E00198g or ZYRO0E00198g or ZYRO0E00198g.
- 7,8-diaminononanoate + ATP + carbon dioxide -> ADP + dethiobiotin + 3 H+ + phosphate in the cytoplasm. dethiobiotin synthase (EC 6.3.3.3), encoded by ZYRO0E00220g or ZYRO0E00220g or ZYRO0E00220g.
- dethiobiotin + polysulphur -> biotin + 2 H+ in the cytoplasm. biotin synthase (EC 2.8.1.6), encoded by C5DUX9_ZYGRC.
- ATP + biotin + H+ -> biotinyl-5'-AMP + diphosphate in the cytoplasm. biotin-[acetyl-CoA-carboxylase] ligase (EC 6.3.4.-, 6.3.4.10, 6.3.4.11, 6.3.4.15, 6.3.4.9), encoded by C5DXL1_ZYGRC.
- biotin + 2 H+ -> dethiobiotin + polysulphur in the cytoplasm. biotin synthase (reversible) (EC 2.8.1.6), encoded by C5DUX9_ZYGRC.
- ADP + dethiobiotin + 3 H+ + phosphate -> 7,8-diaminononanoate + ATP + carbon dioxide in the cytoplasm. dethiobiotin synthase (reversible) (EC 6.3.3.3), encoded by ZYRO0E00220g or ZYRO0E00220g or ZYRO0E00220g.
- 7,8-diaminononanoate + S-adenosyl-4-methylthio-2-oxobutanoate -> 8-amino-7-oxononanoate + S-adenosyl-L-methionine in the cytoplasm. adenosylmethionine-8-amino-7-oxononanoate transaminase (reversible) (EC 2.6.1.62), encoded by ZYRO0E00198g or ZYRO0E00198g or ZYRO0E00198g.